Organism: Malus domestica
Source: MapMan bin assignment (PLAZA 5.0)

Genes assigned to this bin (1):
- MD00G1149900

MapMan bin: RNA biosynthesis > RNA polymerase II-dependent transcription > transcription elongation > ELONGATOR transcription elongation complex > component ELP5
Identifier: 15.3.5.2.5
Parent bin: RNA biosynthesis > RNA polymerase II-dependent transcription > transcription elongation > ELONGATOR transcription elongation complex
